Pathway: Proteasome - Callorhinchus milii (elephant shark)
KEGG pathway cmk03050
Organism: Callorhinchus milii (elephant shark) (Eukaryotes > Animals > other Vertebrates > Cartilaginous fishes)
Genes are placed on KEGG's reference pathway by orthology. The organism may not use every step.
Class: Genetic Information Processing > Folding, sorting and degradation

The proteasome is a protein-destroying apparatus involved in many essential cellular functions, such as regulation of cell cycle, cell differentiation, signal transduction pathways, antigen processing for appropriate immune responses, stress signaling, inflammatory responses, and apoptosis. It is capable of degrading a variety of cellular proteins in a rapid and timely fashion and most substrate proteins are modified by ubiquitin before their degradation by the proteasome. The proteasome is a large protein complex consisting of a proteolytic core called the 20S particle and ancillary factors that regulate its activity in various ways. The most common form is the 26S proteasome containing one 20S core particle and two 19S regulatory particles that enable the proteasome to degrade ubiquitinated proteins by an ATP-dependent mechanism. Another form is the immunoproteasome containing two 11S regulatory particles, PA28 alpha and PA28 beta, which are induced by interferon gamma under the conditions of intensified immune response. Other regulatory particles include PA28 gamma and PA200. Although PA28 gamma also belongs to a family of activators of the 20S proteasome, it is localized within the nucleus and forms a homoheptamer. PA28 gamma has been implicated in the regulation of cell cycle progression and apoptosis. PA200 has been identified as a large nuclear protein that stimulates proteasomal hydrolysis of peptides.

## Genes
psma1 (103174910): proteasome subunit alpha type-1 [K02725; EC 3.4.25.1]
psma2a (103176261): proteasome subunit alpha type-2 [K02726; EC 3.4.25.1]
psma3 (103178509): proteasome subunit alpha type-3 [K02727; EC 3.4.25.1]
psma4 (103171909): proteasome 20S subunit alpha 4 [K02728; EC 3.4.25.1]
psma5 (103182489): proteasome subunit alpha type-5 [K02729; EC 3.4.25.1]
psma6a (103178532): proteasome subunit alpha type-6 [K02730; EC 3.4.25.1]
psma8 (103179709): proteasome subunit alpha-type 8 [K02731; EC 3.4.25.1]
psma7 (103186258): proteasome subunit alpha type-7 [K02731; EC 3.4.25.1]
psmb1 (103190381): proteasome subunit beta type-1 [K02732; EC 3.4.25.1]
psmb2 (103188683): proteasome subunit beta type-2 [K02734; EC 3.4.25.1]
psmb3 (103190207): proteasome subunit beta type-3 [K02735; EC 3.4.25.1]
psmb4 (103172637): proteasome subunit beta type-4 [K02736; EC 3.4.25.1]
121848009: proteasome subunit beta type-4-like [K02736; EC 3.4.25.1]
121852076: LOW QUALITY PROTEIN: proteasome subunit beta type-5-like [K02737; EC 3.4.25.1]
103171675: proteasome subunit beta type-7-like [K02739; EC 3.4.25.1]
103174266: proteasome subunit beta type-7-like [K02739; EC 3.4.25.1]
psmb7 (103191161): proteasome subunit beta type-7 [K02739; EC 3.4.25.1]
103171674: proteasome subunit beta type-8 [K02740; EC 3.4.25.1]
psmd2 (103184406): 26S proteasome regulatory subunit N1 [K03028]
psmd14 (103176373): 26S proteasome regulatory subunit N11 [K03030]
psmd8 (103172530): 26S proteasome regulatory subunit N12 [K03031]
psmd1 (103184531): 26S proteasome regulatory subunit N2 [K03032]
psmd3 (103189461): 26S proteasome regulatory subunit N3 [K03033]
psmd12 (103175613): 26S proteasome regulatory subunit N5 [K03035]
103187728: 26S proteasome regulatory subunit N6 [K03036]
psmd6 (103179773): 26S proteasome regulatory subunit N7 [K03037]
psmd7 (103175969): 26S proteasome regulatory subunit N8 [K03038]
103171904: 26S proteasome non-ATPase regulatory subunit 13-like [K03039]
psmc2 (103176981): 26S proteasome regulatory subunit T1 [K03061]
103189659: 26S proteasome regulatory subunit T2 [K03062]
psmc6 (103175251): 26S proteasome regulatory subunit T4 [K03064]
psmc5 (103183837): 26S proteasome regulatory subunit T6 [K03066]
103186136: interferon gamma isoform X2 [K04687]
adrm1 (103186252): 26S proteasome regulatory subunit N13 [K06691]
psmd9 (103184301): 26S proteasome regulatory subunit N4 [K06693]
psme3 (103189171): proteasome activator complex subunit 3 [K06698]
psme4b (103177979): proteasome activator subunit 4 [K06699]
psmf1 (103172112): proteasome inhibitor PI31 subunit [K06700]
sem1 (103185981): 26S proteasome complex subunit SEM1 [K10881]
103171803: proteasome subunit beta type-11-like [K11598; EC 3.4.25.1]
pomp (103183244): proteasome maturation protein [K11599]
